Organism: Pisciglobus halotolerans. Proteins placed by automatic annotation (unreviewed entries).

Sub-pathway: FMN from riboflavin (ATP route)
Step 1 of 1: riboflavin kinase (EC 2.7.1.26); FAD synthase (EC 2.7.7.2). Genes: SAMN04489868_11135 (A0A1I3C0U2)
  riboflavin + ATP = FMN + ADP + H(+) [RHEA:14357]
  FMN + ATP + H(+) = FAD + diphosphate [RHEA:17237]

Pathway: FMN biosynthesis (cofactor biosynthesis) in Pisciglobus halotolerans.
